# Homologous recombination - Sphingomonas radiodurans
KEGG pathway srad03440
Organism: Sphingomonas radiodurans (Prokaryotes > Bacteria > Alphaproteobacteria > Sphingomonas)
Projected from a reference pathway through KEGG orthologs, so not all of it need apply to this organism.
Class: Genetic Information Processing > Replication and repair

[Genes]
  recJ (LLW23_03335): single-stranded-DNA-specific exonuclease RecJ [K07462; EC 3.1.-.-]
  ssb (LLW23_09945): single-stranded DNA-binding protein [K03111]
  recF (LLW23_15310): DNA replication/repair protein RecF [K03629]
  recO (LLW23_05090): DNA repair protein RecO [K03584]
  recR (LLW23_16690): recombination mediator RecR [K06187]
  recA (LLW23_13990): recombinase RecA [K03553]
  polA (LLW23_06985): DNA polymerase I [K02335; EC 2.7.7.7]
  ruvA (LLW23_04355): Holliday junction branch migration protein RuvA [K03550]
  ruvB (LLW23_04335): Holliday junction branch migration DNA helicase RuvB [K03551; EC 5.6.2.4]
  ruvC (LLW23_04360): crossover junction endodeoxyribonuclease RuvC [K01159; EC 3.1.21.10]
  recG (LLW23_14640): ATP-dependent DNA helicase RecG [K03655; EC 5.6.2.4]
  dnaE (LLW23_16795): DNA polymerase III subunit alpha [K02337; EC 2.7.7.7]
  dnaN (LLW23_04860): DNA polymerase III subunit beta [K02338; EC 2.7.7.7]
  LLW23_00540: DNA polymerase III subunit gamma/tau [K02343; EC 2.7.7.7]
  dnaQ (LLW23_08560): DNA polymerase III subunit epsilon [K02342; EC 2.7.7.7]
  LLW23_15220: primosomal protein N' [K04066; EC 5.6.2.4]
